Organism: Homo sapiens
Evidence: text mining, prediction, high-throughput screens or automatic expansion of pathway diagrams; not curated as such by hand

Text-mined or predicted regulation:
- Transcription factors without a cited paper, each regulates transcription of [this gene product]: BACH1, ESR2, MYNN, NR2C2 [ReMap, DoRothEA confidence D]; CEBPA, CTCF, E2F1, ESR1, MITF, SOX2 [PAZAR, DoRothEA confidence D]

Target: ACO2
Identifier: Q99798
Protein name: Aconitate hydratase, mitochondrial